Pathway: Methane metabolism - Flavobacterium columnare
KEGG pathway fco00680
Organism: Flavobacterium columnare (Prokaryotes > Bacteria > Bacteroidota > Flavobacterium)
The steps and any description are KEGG's general ones. This genome's genes are matched to them by orthology.
Class: Metabolism > Energy metabolism

[Serine biosynthesis, glycerate-3P => serine (module M00020, partly present)]
1) 3-Phospho-D-glycerate => 3-Phosphonooxypyruvate. 3-Phospho-D-glycerate + NAD+ <=> 3-Phosphonooxypyruvate + NADH + H+ (R01513, EC 1.1.1.95). Catalysed by D-3-phosphoglycerate dehydrogenase / 2-oxoglutarate reductase: FCOL_01470, FCOL_11540, FCOL_09550.
2) 3-Phosphonooxypyruvate => O-Phospho-L-serine. O-Phospho-L-serine + 2-Oxoglutarate <=> 3-Phosphonooxypyruvate + L-Glutamate (R04173, EC 2.6.1.52). Catalysed by phosphoserine aminotransferase: FCOL_01475.
3) O-Phospho-L-serine => L-Serine. Reaction R00582. No gene is listed for this step.

[Formaldehyde assimilation, xylulose monophosphate pathway (module M00344, partly present)]
1) Formaldehyde => Glycerone. Reaction R01440. No gene is listed for this step.
2) Glycerone => Glycerone phosphate. Reaction R01011. No gene is listed for this step.
3) Glycerone phosphate <=> D-Fructose 1,6-bisphosphate. D-Fructose 1,6-bisphosphate <=> Glycerone phosphate + D-Glyceraldehyde 3-phosphate (R01068, EC 4.1.2.13). Catalysed by fructose-bisphosphate aldolase, class II: FCOL_04135.
4) D-Fructose 1,6-bisphosphate => D-Fructose 6-phosphate. D-Fructose 1,6-bisphosphate + H2O <=> D-Fructose 6-phosphate + Orthophosphate (R00762, EC 3.1.3.11). Catalysed by fructose-1,6-bisphosphatase I: FCOL_04350.

[Further reactions]
* Glycine => L-Serine. 5,10-Methylenetetrahydrofolate + Glycine + H2O <=> Tetrahydrofolate + L-Serine (R00945, EC 2.1.2.1). Catalysed by glycine hydroxymethyltransferase: glyA (FCOL_05710).
* 2-Phospho-D-glycerate <=> Phosphoenolpyruvate. 2-Phospho-D-glycerate <=> Phosphoenolpyruvate + H2O (R00658, EC 4.2.1.11). Catalysed by enolase 1/2/3: eno (FCOL_10935).
* Oxaloacetate => (S)-Malate. (S)-Malate + NAD+ <=> Oxaloacetate + NADH + H+ (R00342, EC 1.1.1.37). Catalysed by malate dehydrogenase: FCOL_06830.
* Acetate <=> Acetyl-CoA. ATP + Acetate + CoA <=> AMP + Diphosphate + Acetyl-CoA (R00235, EC 6.2.1.1). Catalysed by acetyl-CoA synthetase: FCOL_02160.
* (2R)-3-Sulfolactate => 3-Sulfopyruvate. (2R)-3-Sulfolactate + NAD+ <=> 3-Sulfopyruvate + NADH + H+ (R07136, EC 1.1.1.37). Catalysed by malate dehydrogenase: FCOL_06830.
* D-Fructose 6-phosphate => D-Fructose 1,6-bisphosphate. ATP + D-Fructose 6-phosphate <=> ADP + D-Fructose 1,6-bisphosphate (R00756, EC 2.7.1.11). Catalysed by 6-phosphofructokinase 1: FCOL_06665.
* L-Serine => 5,10-Methylenetetrahydromethanopterin. L-Serine + 5,6,7,8-Tetrahydromethanopterin <=> 5,10-Methylenetetrahydromethanopterin + Glycine + H2O (R09099, EC 2.1.2.1). Catalysed by glycine hydroxymethyltransferase: glyA.
* 2-Phospho-D-glycerate <=> 3-Phospho-D-glycerate (R01518, EC 5.4.2.12). Catalysed by 2,3-bisphosphoglycerate-independent phosphoglycerate mutase: FCOL_03305.
